MapMan bin: Vesicle trafficking > exocytic trafficking > exocytosis regulation > regulatory protein (NERD1)
Species: Pisum sativum
Database: MapMan bin assignment (PLAZA 5.0)
Identifier: 22.5.2.3
Parent bin: Vesicle trafficking > exocytic trafficking > exocytosis regulation

Genes assigned to this bin (1):
- Psat2g156920
